MapMan bin: Protein translocation > chloroplast > inner envelope TIC translocation system > regulatory factor (Tic22)
Species: Physcomitrium patens
Database: MapMan bin assignment (PLAZA 5.0)
Identifier: 23.1.3.6
Parent bin: Protein translocation > chloroplast > inner envelope TIC translocation system

Genes assigned to this bin (2):
- LOC112283574 (protein TIC 22, chloroplastic)
- LOC112293169 (protein TIC 22, chloroplastic)
